Phenylacetate degradation in Meiothermus granaticius NBRC 107808

Class: Aromatic compound metabolism. Proteins placed by automatic annotation (unreviewed entries).

Member: phenylacetate--CoA ligase (EC 6.2.1.30). Genes: Mgrana_02062 (A0A399F9Q7)
  2-phenylacetate + ATP + CoA = phenylacetyl-CoA + AMP + diphosphate [RHEA:20956]
